# EIF3C
Organism: Homo sapiens

Predicted complexes listed under this subunit:
PDHX, EIF5B, ABCC1, EIF3C, PAM16 [Havugimana2012]